Organism: Homo sapiens
Category: Drug Action

Description
Amisulpride, a substituted benzamide derivative, is a second-generation (atypical) antipsychotic. Amisulpride is a selective dopamine D2 and D3 receptor antagonist with no affinity towards other dopamine receptor subtypes. At low doses, it enhances dopaminergic neurotransmission by preferentially blocking presynaptic dopamine D2/D3 autoreceptors. At higher doses, amisupride antagonises postsynaptic dopamine D2 and D3 receptors, preferentially in the limbic system rather than the striatum, thereby reducing dopaminergic transmission.

Reactions among these elements
1. L-Tyrosine => L-Dopa; catalysed by Tyrosine 3-monooxygenase (TH)

Proteins
D(2) dopamine receptor (DRD2, P14416); Voltage-dependent P/Q-type calcium channel subunit alpha-1A (CACNA1A, O00555); Voltage-dependent L-type calcium channel subunit beta-1 (CACNB1, Q02641); Voltage-dependent calcium channel subunit alpha-2/delta-2 (CACNA2D2, Q9NY47); Sodium-dependent dopamine transporter (SLC6A3, Q01959); Synaptic vesicular amine transporter (SLC18A2, Q05940); Aromatic-L-amino-acid decarboxylase (DDC, P20711); Tyrosine 3-monooxygenase (TH, P07101); Guanine nucleotide-binding protein G(s) subunit alpha isoforms short (GNAS, P63092)

Compounds and other labels in the diagram
Amisulpride; Dihydrobiopterin; Dopamine; L-Dopa; L-Tyrosine; Pyridoxal 5'-phosphate; Tetrahydrobiopterin

References
PMID 29126136, PMID 11735643, PMID 30137788

Pathway: Amisulpride Dopamine Antagonist Action Pathway (PW128190)